DNA replication in Marinobacter lipolyticus SM19

Class: Genetic information processing. Proteins placed by automatic annotation (unreviewed entries).

Member: ribonucleoside-diphosphate reductase (EC 1.17.4.1). Genes: MARLIPOL_10276 (R8B072), MARLIPOL_10271 (R8B0A5)
  a 2'-deoxyribonucleoside 5'-diphosphate + [thioredoxin]-disulfide + H2O = a ribonucleoside 5'-diphosphate + [thioredoxin]-dithiol [RHEA:23252]
